Oxidative phosphorylation in Aspergillus versicolor CBS 583.65

Class: Energy metabolism. Proteins placed by automatic annotation (unreviewed entries).

Other members. Genes: ASPVEDRAFT_81369 (A0A1L9PE70), ASPVEDRAFT_746905 (A0A1L9PQH2), ASPVEDRAFT_89037 (A0A1L9Q250)
